Fatty acid beta-oxidation in Natrinema ejinorense

Class: Lipid metabolism. Proteins placed by automatic annotation (unreviewed entries).

Other members. Genes: CP557_05180 (A0A2A5QT38), CP557_08300 (A0A2A5QUK9)
